Protein lipoylation via endogenous pathway in Sandaracinus amylolyticus

Class: Protein modification. Proteins placed by automatic annotation (unreviewed entries).

Sub-pathway: protein N(6)-(lipoyl)lysine from octanoyl-[acyl-carrier-protein]
Step 1 of 2: lipoyl(octanoyl) transferase (EC 2.3.1.181). Genes: lipB (DB32_005888, A0A0F6SGI2)
  octanoyl-[ACP] + L-lysyl-[protein] = N(6)-octanoyl-L-lysyl-[protein] + holo-[ACP] + H(+) [RHEA:17665]
Step 2 of 2: lipoyl synthase (EC 2.8.1.8). Genes: lipA (DB32_000888, A0A0F6SDN2)
  [[Fe-S] cluster scaffold protein carrying a second [4Fe-4S](2+) cluster] + N(6)-octanoyl-L-lysyl-[protein] + 2 oxidized [2Fe-2S]-[ferredoxin] + 2 S-adenosyl-L-methionine + 4 H(+) = [[Fe-S] cluster scaffold protein] + N(6)-[(R)-dihydrolipoyl]-L-lysyl-[protein] + 4 Fe(3+) + 2 hydrogen sulfide + 2 5'-deoxyadenosine + 2 L-methionine + 2 reduced [2Fe-2S]-[ferredoxin] [RHEA:16585]
